L-phenylalanine biosynthesis in Povalibacter uvarum

Class: Amino-acid biosynthesis. Proteins placed by automatic annotation (unreviewed entries).

Sub-pathway: phenylpyruvate from prephenate
Step 1 of 1: prephenate dehydratase (EC 4.2.1.51); chorismate mutase (EC 5.4.99.5). Genes: HNQ60_000783 (A0A841HGB1)
  prephenate + H(+) = 3-phenylpyruvate + CO2 + H2O [RHEA:21648]
  chorismate = prephenate [RHEA:13897]
